Urate degradation in Sulfitobacter undariae

Class: Purine metabolism. Proteins placed by automatic annotation (unreviewed entries).

Other members. Genes: GGR95_002033 (A0A7W6E432)
